Organism: Miscanthus sinensis
Source: MapMan bin assignment (PLAZA 5.0)

Genes assigned to this bin (4):
Misin11G238000, Misin12G251300, Misin18G239800, Misin19G252000

MapMan bin: Cell wall organisation > hemicellulose > xylan > biosynthesis > xylosyltransferase activities > xylosyltransferase (IRX14)
Identifier: 21.2.2.1.3.3
Parent bin: Cell wall organisation > hemicellulose > xylan > biosynthesis > xylosyltransferase activities
